Pathway: Citrate cycle (TCA cycle) - Mycobacterium cookii
KEGG pathway mcoo00020
Organism: Mycobacterium cookii (Prokaryotes > Bacteria > Actinomycetota > Mycobacterium)
Projected from a reference pathway through KEGG orthologs, so not all of it need apply to this organism.
Class: Metabolism > Carbohydrate metabolism

The citrate cycle (TCA cycle, Krebs cycle) is an important aerobic pathway for the final steps of the oxidation of carbohydrates and fatty acids. The cycle starts with acetyl-CoA, the activated form of acetate, derived from glycolysis and pyruvate oxidation for carbohydrates and from beta oxidation of fatty acids. The two-carbon acetyl group in acetyl-CoA is transferred to the four-carbon compound of oxaloacetate to form the six-carbon compound of citrate. In a series of reactions two carbons in citrate are oxidized to CO2 and the reaction pathway supplies NADH for use in the oxidative phosphorylation and other metabolic processes. The pathway also supplies important precursor metabolites including 2-oxoglutarate. At the end of the cycle the remaining four-carbon part is transformed back to oxaloacetate. According to the genome sequence data, many organisms seem to lack genes for the full cycle, but contain genes for specific segments.

Citrate cycle, first carbon oxidation, oxaloacetate => 2-oxoglutarate (module M00010, complete in this genome)
1) Oxaloacetate + Acetyl-CoA <=> Citrate. Citrate + CoA <=> Acetyl-CoA + H2O + Oxaloacetate (R00351, EC 2.3.3.1, 2.3.3.5). Catalysed by citrate synthase: MCOO_19950, gltA2 (MCOO_23300), citA (MCOO_23330).
2) Citrate <=> Isocitrate. Citrate <=> cis-Aconitate + H2O (R01325, EC 4.2.1.3). Catalysed by aconitate hydratase: acn (MCOO_05250). Then: Isocitrate <=> cis-Aconitate + H2O (R01900, EC 4.2.1.3). Catalysed by aconitate hydratase: acn. Alternatively: Citrate <=> Isocitrate (R01324, EC 4.2.1.3). Catalysed by aconitate hydratase: acn.
3) Isocitrate => 2-Oxoglutarate. Isocitrate + NADP+ <=> Oxalosuccinate + NADPH + H+ (R01899, EC 1.1.1.42). Catalysed by isocitrate dehydrogenase: icd2 (MCOO_43800). Then: Oxalosuccinate <=> 2-Oxoglutarate + CO2 (R00268, EC 1.1.1.42). Catalysed by isocitrate dehydrogenase: icd2. Alternatively: Isocitrate + NADP+ <=> 2-Oxoglutarate + CO2 + NADPH + H+ (R00267, EC 1.1.1.42). Catalysed by isocitrate dehydrogenase: icd2.

Pyruvate oxidation, pyruvate => acetyl-CoA (module M00307, complete in this genome)
1) Pyruvate + Thiamin diphosphate => 2-(alpha-Hydroxyethyl)thiamine diphosphate. Pyruvate + Thiamin diphosphate <=> 2-(alpha-Hydroxyethyl)thiamine diphosphate + CO2 (R00014, EC 1.2.4.1). Catalysed by pyruvate dehydrogenase E1 component: aceE (MCOO_12780).
2) 2-(alpha-Hydroxyethyl)thiamine diphosphate + Enzyme N6-(lipoyl)lysine <=> [Dihydrolipoyllysine-residue acetyltransferase] S-acetyldihydrolipoyllysine + Thiamin diphosphate (R03270, EC 1.2.4.1). Catalysed by pyruvate dehydrogenase E1 component: aceE.
3) [Dihydrolipoyllysine-residue acetyltransferase] S-acetyldihydrolipoyllysine <=> Acetyl-CoA + Enzyme N6-(dihydrolipoyl)lysine. Acetyl-CoA + Enzyme N6-(dihydrolipoyl)lysine <=> CoA + [Dihydrolipoyllysine-residue acetyltransferase] S-acetyldihydrolipoyllysine (R02569, EC 2.3.1.12). Catalysed by pyruvate dehydrogenase E2 component (dihydrolipoyllysine-residue acetyltransferase): MCOO_12300.
  Alternative to steps 1-3: Pyruvate => Acetyl-CoA. Pyruvate + CoA + NAD+ <=> Acetyl-CoA + CO2 + NADH + H+ (R00209, EC 1.2.1.104). Catalysed by pyruvate dehydrogenase E1 component: aceE; dihydrolipoyl dehydrogenase: lpdC (MCOO_39000); pyruvate dehydrogenase E2 component (dihydrolipoyllysine-residue acetyltransferase): MCOO_12300. Alternatively: 2 Reduced ferredoxin + Acetyl-CoA + CO2 + 2 H+ <=> 2 Oxidized ferredoxin + Pyruvate + CoA (R01196, EC 1.2.7.1, 1.2.7.11). Catalysed by 2-oxoglutarate/2-oxoacid ferredoxin oxidoreductase subunit alpha: MCOO_15250; 2-oxoglutarate/2-oxoacid ferredoxin oxidoreductase subunit beta: korB (MCOO_15240); pyruvate-ferredoxin/flavodoxin oxidoreductase: nifJ-1 (MCOO_35600). Alternatively: Pyruvate + CoA + Oxidized flavodoxin <=> Acetyl-CoA + CO2 + Reduced flavodoxin (R10866, EC 1.2.8.1). Catalysed by pyruvate-ferredoxin/flavodoxin oxidoreductase: nifJ-1.
4) Enzyme N6-(dihydrolipoyl)lysine <=> Enzyme N6-(lipoyl)lysine. Enzyme N6-(dihydrolipoyl)lysine + NAD+ <=> Enzyme N6-(lipoyl)lysine + NADH + H+ (R07618, EC 1.8.1.4). Catalysed by dihydrolipoyl dehydrogenase: lpdC.

Citrate cycle (TCA cycle, Krebs cycle) (module M00009, partly present)
1) Acetyl-CoA + Oxaloacetate <=> Citrate. Reaction R00351 (MCOO_19950, gltA2, citA), as in step 1 of module M00010.
2) Citrate <=> Isocitrate. Reaction R01325 (acn), as in step 2 of module M00010. Then: Reaction R01900 (acn), as in step 2 of module M00010. Alternatively: Reaction R01324 (acn), as in step 2 of module M00010.
3) Isocitrate => 2-Oxoglutarate. Reaction R01899 (icd2), as in step 3 of module M00010. Then: Reaction R00268 (icd2), as in step 3 of module M00010. Alternatively: Reaction R00267 (icd2), as in step 3 of module M00010.
4) 2-Oxoglutarate + Enzyme N6-(lipoyl)lysine => [Dihydrolipoyllysine-residue succinyltransferase] S-succinyldihydrolipoyllysine. 2-Oxoglutarate + Thiamin diphosphate <=> 3-Carboxy-1-hydroxypropyl-ThPP + CO2 (R00621, EC 1.2.4.2). Catalysed by multifunctional 2-oxoglutarate metabolism enzyme: kgd (MCOO_18050). Then: 3-Carboxy-1-hydroxypropyl-ThPP + Enzyme N6-(lipoyl)lysine <=> [Dihydrolipoyllysine-residue succinyltransferase] S-succinyldihydrolipoyllysine + Thiamin diphosphate (R03316, EC 1.2.4.2). Catalysed by multifunctional 2-oxoglutarate metabolism enzyme: kgd. Alternatively: 2-Oxoglutarate + Enzyme N6-(lipoyl)lysine <=> [Dihydrolipoyllysine-residue succinyltransferase] S-succinyldihydrolipoyllysine + CO2 (R01700, EC 1.2.4.2). Catalysed by multifunctional 2-oxoglutarate metabolism enzyme: kgd.
5) [Dihydrolipoyllysine-residue succinyltransferase] S-succinyldihydrolipoyllysine <=> Succinyl-CoA + Enzyme N6-(dihydrolipoyl)lysine. Succinyl-CoA + Enzyme N6-(dihydrolipoyl)lysine <=> CoA + [Dihydrolipoyllysine-residue succinyltransferase] S-succinyldihydrolipoyllysine (R02570, EC 2.3.1.61). Catalysed by multifunctional 2-oxoglutarate metabolism enzyme: kgd.
6) Enzyme N6-(dihydrolipoyl)lysine <=> Enzyme N6-(lipoyl)lysine. Reaction R07618 (lpdC), as in step 4 of module M00307.
  Alternative to steps 4-5: 2-Oxoglutarate <=> Succinyl-CoA. 2 Reduced ferredoxin + Succinyl-CoA + CO2 + 2 H+ <=> 2 Oxidized ferredoxin + 2-Oxoglutarate + CoA (R01197, EC 1.2.7.11, 1.2.7.3). Catalysed by 2-oxoglutarate/2-oxoacid ferredoxin oxidoreductase subunit alpha: MCOO_15250; 2-oxoglutarate/2-oxoacid ferredoxin oxidoreductase subunit beta: korB.
7) Succinyl-CoA <=> Succinate. ATP + Succinate + CoA <=> ADP + Orthophosphate + Succinyl-CoA (R00405, EC 6.2.1.5). Catalysed by succinyl-CoA synthetase alpha subunit: sucD (MCOO_22550); succinyl-CoA synthetase beta subunit: sucC (MCOO_22560).
8) Succinate <=> Fumarate. Quinone + Succinate <=> Hydroquinone + Fumarate (R02164, EC 1.3.5.1). Catalysed by succinate dehydrogenase flavoprotein subunit: MCOO_36110; succinate dehydrogenase iron-sulfur subunit: MCOO_36100.
9) Fumarate <=> (S)-Malate. (S)-Malate <=> Fumarate + H2O (R01082, EC 4.2.1.2). Catalysed by fumarate hydratase, class II: fumC (MCOO_20430).
10) (S)-Malate => Oxaloacetate. (S)-Malate + NAD+ <=> Oxaloacetate + NADH + H+ (R00342, EC 1.1.1.37). Catalysed by malate dehydrogenase: mdh (MCOO_18420). Alternatively: (S)-Malate + Quinone <=> Oxaloacetate + Hydroquinone (R00361, EC 1.1.5.4). Catalysed by malate dehydrogenase (quinone): mqo (MCOO_01060).

Further reactions
  Oxaloacetate => Phosphoenolpyruvate. GTP + Oxaloacetate <=> GDP + Phosphoenolpyruvate + CO2 (R00431, EC 4.1.1.32). Catalysed by phosphoenolpyruvate carboxykinase (GTP): pckG (MCOO_35300).
  Oxaloacetate => Phosphoenolpyruvate. ITP + Oxaloacetate <=> IDP + Phosphoenolpyruvate + CO2 (R00726, EC 4.1.1.32). Catalysed by phosphoenolpyruvate carboxykinase (GTP): pckG.
  Pyruvate => Oxaloacetate. ATP + Pyruvate + HCO3- <=> ADP + Orthophosphate + Oxaloacetate (R00344, EC 6.4.1.1). Catalysed by pyruvate carboxylase: pca (MCOO_49660).

Compounds on the reference map, across all species
Pyruvate; Acetyl-CoA; 2-Oxoglutarate; Oxaloacetate; Succinate; Thiamin diphosphate; Phosphoenolpyruvate; Succinyl-CoA; Fumarate; (S)-Malate; Citrate; Isocitrate; cis-Aconitate; 2-(alpha-Hydroxyethyl)thiamine diphosphate; Oxalosuccinate; 3-Carboxy-1-hydroxypropyl-ThPP; Enzyme N6-(lipoyl)lysine; Enzyme N6-(dihydrolipoyl)lysine; [Dihydrolipoyllysine-residue succinyltransferase] S-succinyldihydrolipoyllysine; [Dihydrolipoyllysine-residue acetyltransferase] S-acetyldihydrolipoyllysine

Modules complete in this genome
  Citrate cycle, first carbon oxidation, oxaloacetate => 2-oxoglutarate (M00010)
  Gluconeogenesis, oxaloacetate => fructose-6P (M00003)
  Pyruvate oxidation, pyruvate => acetyl-CoA (M00307)

Related pathways
  Glycolysis / Gluconeogenesis; Ascorbate and aldarate metabolism; Fatty acid biosynthesis; Fatty acid degradation; Oxidative phosphorylation; Arginine biosynthesis; Alanine, aspartate and glutamate metabolism; Valine, leucine and isoleucine degradation; Tyrosine metabolism; D-Amino acid metabolism; Glyoxylate and dicarboxylate metabolism
